L-alanine degradation via dehydrogenase pathway in Micromonospora radicis

Class: Amino-acid degradation. Proteins placed by automatic annotation (unreviewed entries).

Sub-pathway: NH(3) and pyruvate from L-alanine
Step 1 of 1: alanine dehydrogenase (EC 1.4.1.1). Genes: ald (D2L64_24045, A0A418MNY1), ald (D2L64_13455, A0A418MU69)
  L-alanine + NAD(+) + H2O = pyruvate + NH4(+) + NADH + H(+) [RHEA:18405]
